# Fatty acid biosynthesis - Microbacterium maritypicum
KEGG pathway mliq00061
Organism: Microbacterium maritypicum (Prokaryotes > Bacteria > Actinomycetota > Microbacterium)
The steps and any description are KEGG's general ones. This genome's genes are matched to them by orthology.
Class: Metabolism > Lipid metabolism

Fatty acid biosynthesis, initiation (module M00082, partly present)
1) Acetyl-CoA <=> Malonyl-CoA. ATP + Acetyl-CoA + HCO3- <=> ADP + Orthophosphate + Malonyl-CoA (R00742, EC 6.4.1.2). Catalysed by acetyl-CoA/propionyl-CoA/long-chain acyl-CoA carboxylase, biotin carboxylase, biotin carboxyl carrier protein: NMQ05_01935, NMQ05_06350.
2) Malonyl-CoA => Malonyl-[acyl-carrier protein]. Malonyl-CoA + Acyl-carrier protein <=> CoA + Malonyl-[acyl-carrier protein] (R01626, EC 2.3.1.39). Catalysed by [acyl-carrier-protein] S-malonyltransferase: NMQ05_08240.
3) From the substrate of step 1: Acetyl-CoA => Acetyl-[acyl-carrier protein]. Reaction R01624. No gene is listed for this step.
4) Acetyl-[acyl-carrier protein] + Malonyl-[acyl-carrier protein] => Acetoacetyl-[acp]. Acetyl-[acyl-carrier protein] + Malonyl-[acyl-carrier protein] <=> Acetoacetyl-[acp] + CO2 + Acyl-carrier protein (R04355, EC 2.3.1.179). Catalysed by 3-oxoacyl-[acyl-carrier-protein] synthase II: NMQ05_00475, NMQ05_08225.
* Alternative to steps 3-4: Acetyl-CoA + Malonyl-[acyl-carrier protein] => Acetoacetyl-[acp]. Acetyl-CoA + Malonyl-[acyl-carrier protein] <=> Acetoacetyl-[acp] + CoA + CO2 (R10707, EC 2.3.1.180). Catalysed by 3-oxoacyl-[acyl-carrier-protein] synthase III: NMQ05_08235.

Further reactions
* Acetoacetyl-[acp] <=> (3R)-3-Hydroxybutanoyl-[acyl-carrier protein]. (3R)-3-Hydroxybutanoyl-[acyl-carrier protein] + NADP+ <=> Acetoacetyl-[acp] + NADPH + H+ (R04533, EC 1.1.1.100). Catalysed by 3-oxoacyl-[acyl-carrier protein] reductase: NMQ05_00885, NMQ05_00920, NMQ05_08155, NMQ05_12595.
* Butyryl-[acp] + Malonyl-[acyl-carrier protein] => 3-Oxohexanoyl-[acp]. Butyryl-[acp] + Malonyl-[acyl-carrier protein] <=> 3-Oxohexanoyl-[acp] + CO2 + Acyl-carrier protein (R04952, EC 2.3.1.179). Catalysed by 3-oxoacyl-[acyl-carrier-protein] synthase II: NMQ05_00475, NMQ05_08225.
* 3-Oxohexanoyl-[acp] <=> (3R)-3-Hydroxyhexanoyl-[acyl-carrier protein]. (3R)-3-Hydroxyhexanoyl-[acyl-carrier protein] + NADP+ <=> 3-Oxohexanoyl-[acp] + NADPH + H+ (R04953, EC 1.1.1.100). Catalysed by 3-oxoacyl-[acyl-carrier protein] reductase: NMQ05_00885, NMQ05_00920, NMQ05_08155, NMQ05_12595.
* Hexanoyl-[acp] + Malonyl-[acyl-carrier protein] => 3-Oxooctanoyl-[acp]. Hexanoyl-[acp] + Malonyl-[acyl-carrier protein] <=> 3-Oxooctanoyl-[acp] + CO2 + Acyl-carrier protein (R04957, EC 2.3.1.179). Catalysed by 3-oxoacyl-[acyl-carrier-protein] synthase II: NMQ05_00475, NMQ05_08225.
* 3-Oxooctanoyl-[acp] <=> (3R)-3-Hydroxyoctanoyl-[acyl-carrier protein]. (3R)-3-Hydroxyoctanoyl-[acyl-carrier protein] + NADP+ <=> 3-Oxooctanoyl-[acp] + NADPH + H+ (R04536, EC 1.1.1.100). Catalysed by 3-oxoacyl-[acyl-carrier protein] reductase: NMQ05_00885, NMQ05_00920, NMQ05_08155, NMQ05_12595.
* Octanoyl-[acp] + Malonyl-[acyl-carrier protein] => 3-Oxodecanoyl-[acp]. Octanoyl-[acp] + Malonyl-[acyl-carrier protein] <=> 3-Oxodecanoyl-[acp] + CO2 + Acyl-carrier protein (R04960, EC 2.3.1.179). Catalysed by 3-oxoacyl-[acyl-carrier-protein] synthase II: NMQ05_00475, NMQ05_08225.
* 3-Oxodecanoyl-[acp] <=> (3R)-3-Hydroxydecanoyl-[acyl-carrier protein]. (3R)-3-Hydroxydecanoyl-[acyl-carrier protein] + NADP+ <=> 3-Oxodecanoyl-[acp] + NADPH (R04534, EC 1.1.1.100). Catalysed by 3-oxoacyl-[acyl-carrier protein] reductase: NMQ05_00885, NMQ05_00920, NMQ05_08155, NMQ05_12595.
* Decanoyl-[acp] + Malonyl-[acyl-carrier protein] => 3-Oxododecanoyl-[acp]. Decanoyl-[acp] + Malonyl-[acyl-carrier protein] <=> 3-Oxododecanoyl-[acp] + CO2 + Acyl-carrier protein (R04963, EC 2.3.1.179). Catalysed by 3-oxoacyl-[acyl-carrier-protein] synthase II: NMQ05_00475, NMQ05_08225.
* 3-Oxododecanoyl-[acp] <=> (3R)-3-Hydroxydodecanoyl-[acyl-carrier protein]. (3R)-3-Hydroxydodecanoyl-[acyl-carrier protein] + NADP+ <=> 3-Oxododecanoyl-[acp] + NADPH + H+ (R04964, EC 1.1.1.100). Catalysed by 3-oxoacyl-[acyl-carrier protein] reductase: NMQ05_00885, NMQ05_00920, NMQ05_08155, NMQ05_12595.
* Dodecanoyl-[acyl-carrier protein] + Malonyl-[acyl-carrier protein] => 3-Oxotetradecanoyl-[acp]. Dodecanoyl-[acyl-carrier protein] + Malonyl-[acyl-carrier protein] <=> 3-Oxotetradecanoyl-[acp] + CO2 + Acyl-carrier protein (R04726, EC 2.3.1.179). Catalysed by 3-oxoacyl-[acyl-carrier-protein] synthase II: NMQ05_00475, NMQ05_08225.
* 3-Oxotetradecanoyl-[acp] <=> (3R)-3-Hydroxytetradecanoyl-[acyl-carrier protein]. (3R)-3-Hydroxytetradecanoyl-[acyl-carrier protein] + NADP+ <=> 3-Oxotetradecanoyl-[acp] + NADPH + H+ (R04566, EC 1.1.1.100). Catalysed by 3-oxoacyl-[acyl-carrier protein] reductase: NMQ05_00885, NMQ05_00920, NMQ05_08155, NMQ05_12595.
* Tetradecanoyl-[acp] + Malonyl-[acyl-carrier protein] => 3-Oxohexadecanoyl-[acp]. Tetradecanoyl-[acp] + Malonyl-[acyl-carrier protein] <=> 3-Oxohexadecanoyl-[acp] + CO2 + Acyl-carrier protein (R04968, EC 2.3.1.179). Catalysed by 3-oxoacyl-[acyl-carrier-protein] synthase II: NMQ05_00475, NMQ05_08225.
* 3-Oxohexadecanoyl-[acp] <=> (3R)-3-Hydroxypalmitoyl-[acyl-carrier protein]. (3R)-3-Hydroxypalmitoyl-[acyl-carrier protein] + NADP+ <=> 3-Oxohexadecanoyl-[acp] + NADPH + H+ (R04543, EC 1.1.1.100). Catalysed by 3-oxoacyl-[acyl-carrier protein] reductase: NMQ05_00885, NMQ05_00920, NMQ05_08155, NMQ05_12595.
* Hexadecanoic acid => Palmitoyl-CoA. ATP + Hexadecanoic acid + CoA <=> AMP + Palmitoyl-CoA + Diphosphate (R01280, EC 6.2.1.3). Catalysed by long-chain-fatty-acid---CoA ligase: NMQ05_04965, NMQ05_07095, NMQ05_09495, NMQ05_17070.
* Acyl-[acyl-carrier protein] + Malonyl-[acyl-carrier protein] => 3-Oxoacyl-[acyl-carrier protein]. Acyl-[acyl-carrier protein] + Malonyl-[acyl-carrier protein] <=> 3-Oxoacyl-[acyl-carrier protein] + CO2 + Acyl-carrier protein (R02768, EC 2.3.1.179). Catalysed by 3-oxoacyl-[acyl-carrier-protein] synthase II: NMQ05_00475, NMQ05_08225.
* 3-Oxoacyl-[acyl-carrier protein] <=> (3R)-3-Hydroxyacyl-[acyl-carrier protein]. (3R)-3-Hydroxyacyl-[acyl-carrier protein] + NADP+ <=> 3-Oxoacyl-[acyl-carrier protein] + NADPH + H+ (R02767, EC 1.1.1.100). Catalysed by 3-oxoacyl-[acyl-carrier protein] reductase: NMQ05_00885, NMQ05_00920, NMQ05_08155, NMQ05_12595.
* Hexadecanoyl-[acp] + Malonyl-[acyl-carrier protein] => 3-Oxostearoyl-[acp]. Hexadecanoyl-[acp] + Malonyl-[acyl-carrier protein] <=> 3-Oxostearoyl-[acp] + Acyl-carrier protein + CO2 (R07762, EC 2.3.1.179). Catalysed by 3-oxoacyl-[acyl-carrier-protein] synthase II: NMQ05_00475, NMQ05_08225.
* 3-Oxostearoyl-[acp] <=> (3R)-3-Hydroxyoctadecanoyl-[acyl-carrier protein]. 3-Oxostearoyl-[acp] + NADPH + H+ <=> (3R)-3-Hydroxyoctadecanoyl-[acyl-carrier protein] + NADP+ (R07763, EC 1.1.1.100). Catalysed by 3-oxoacyl-[acyl-carrier protein] reductase: NMQ05_00885, NMQ05_00920, NMQ05_08155, NMQ05_12595.
* Long-chain fatty acid => Long-chain acyl-CoA. ATP + Long-chain fatty acid + CoA <=> AMP + Diphosphate + Long-chain acyl-CoA (R00390, EC 6.2.1.3). Catalysed by long-chain-fatty-acid---CoA ligase: NMQ05_04965, NMQ05_07095, NMQ05_09495, NMQ05_17070.

Other genes on the map
* NMQ05_08230: acyl carrier protein [K02078]

Modules complete in this genome
* beta-Oxidation, acyl-CoA synthesis (M00086)
